# Other glycan degradation - Thermoanaerobacterium xylanolyticum
KEGG pathway txy00511
Organism: Thermoanaerobacterium xylanolyticum (Prokaryotes > Bacteria > Clostridia > Thermoanaerobacterium)
Genes are placed on KEGG's reference pathway by orthology. The organism may not use every step.
Class: Metabolism > Glycan biosynthesis and metabolism

Genes:
- Thexy_2031: Beta-galactosidase [K01190; EC 3.2.1.23]
- Thexy_2211: Glucosylceramidase [K17108; EC 3.2.1.45]
